EMBL GEMs Brevibacterium mcbrellneri ATCC 49030: Cofactor and Prosthetic Group Biosynthesis
Organism: Brevibacterium mcbrellneri ATCC 49030
91 reactions and 74 genes.
The model file names no subsystems; reactions are grouped by the subsystem or pathway that their identifiers have in BiGG, VMH, KEGG or MetaCyc, so a group may be only a fragment of its pathway.

- 4-amino-4-deoxychorismate → 4-Aminobenzoate + H+ + Pyruvate in the cytosol. 4-aminobenzoate synthase (EC 4.1.3.38), encoded by WP_005885126.1 or WP_083801428.1.
- Glyceraldehyde 3-phosphate + H+ + Pyruvate → CO2 + 1-deoxy-D-xylulose 5-phosphate in the cytosol. 1-deoxy-D-xylulose 5-phosphate synthase (EC 2.2.1.7), encoded by WP_005882434.1.
- 1-deoxy-D-xylulose 5-phosphate + H+ + NADPH → 2-C-methyl-D-erythritol 4-phosphate + NADP+ in the cytosol. 1-deoxy-D-xylulose reductoisomerase (EC 1.1.1.267), encoded by WP_005885640.1.
- 2-C-methyl-D-erythritol 4-phosphate + CTP + H+ → 4-(cytidine 5'-diphospho)-2-C-methyl-D-erythritol + Diphosphate in the cytosol. 2-C-methyl-D-erythritol 4-phosphate cytidylyltransferase (EC 2.7.7.60), encoded by WP_005881790.1.
- 4-(cytidine 5'-diphospho)-2-C-methyl-D-erythritol + ATP → 2-phospho-4-(cytidine 5'-diphospho)-2-C-methyl-D-erythritol + ADP + H+ in the cytosol. 4-(cytidine 5'-diphospho)-2-C-methyl-D-erythritol kinase (EC 2.7.1.148), encoded by WP_005883159.1.
- 2-phospho-4-(cytidine 5'-diphospho)-2-C-methyl-D-erythritol → 2-C-methyl-D-erythritol 2,4-cyclodiphosphate + CMP in the cytosol. 2-C-methyl-D-erythritol 2,4-cyclodiphosphate synthase (EC 4.6.1.12), encoded by WP_005881792.1.
- 2-C-methyl-D-erythritol 2,4-cyclodiphosphate + NADH → 1-hydroxy-2-methyl-2-(E)-butenyl 4-diphosphate + H2O + NAD+ in the cytosol. 2C-methyl-D-erythritol 2,4 cyclodiphosphate dehydratase, encoded by WP_005885644.1.
- H+ + 1-hydroxy-2-methyl-2-(E)-butenyl 4-diphosphate + NADH → Dimethylallyl diphosphate + H2O + NAD+ in the cytosol. 1-hydroxy-2-methyl-2-(E)-butenyl 4-diphosphate reductase (dmpp) (EC 1.17.1.2), encoded by WP_005883429.1 or WP_005884448.1.
- Dimethylallyl diphosphate + Isopentenyl diphosphate → Geranyl diphosphate + Diphosphate in the cytosol. Dimethylallyltranstransferase (EC 2.5.1.1), encoded by WP_005885710.1 or WP_083801418.1.
- Geranyl diphosphate + Isopentenyl diphosphate → Farnesyl diphosphate + Diphosphate in the cytosol. Geranyltranstransferase (EC 2.5.1.10), encoded by WP_005884466.1 or WP_005885710.1 or WP_083801418.1.
- Farnesyl diphosphate + 5 Isopentenyl diphosphate → All-trans-Octaprenyl diphosphate + 5 Diphosphate in the cytosol. Octaprenyl pyrophosphate synthase (EC 2.5.1.90), encoded by WP_005885710.1.
- 1,4-Dihydroxy-2-naphthoate + All-trans-Octaprenyl diphosphate → 2-Demethylmenaquinone 8 + CO2 + H+ + Diphosphate in the cytosol. 1,4-dihydroxy-2-naphthoate octaprenyltransferase, encoded by WP_005883331.1.
- H+ + 1-hydroxy-2-methyl-2-(E)-butenyl 4-diphosphate + NADH → H2O + Isopentenyl diphosphate + NAD+ in the cytosol. 1-hydroxy-2-methyl-2-(E)-butenyl 4-diphosphate reductase (ipdp) (EC 1.17.1.2), encoded by WP_005883429.1 or WP_005884448.1.
- 1-deoxy-D-xylulose 5-phosphate + NAD+ + O-Phospho-4-hydroxy-L-threonine → CO2 + H+ + 2 H2O + NADH + Pyridoxine 5'-phosphate + Phosphate in the cytosol. Pyridoxine 5'-phosphate synthase, no gene assigned.
- O2 + Pyridoxine 5'-phosphate → Hydrogen peroxide + Pyridoxal 5'-phosphate in the cytosol. Pyridoxine 5'-phosphate oxidase (EC 1.4.3.5), encoded by WP_005881893.1.
- Dethiobiotin + 2 Sulfur ⇌ Biotin + Hydrogen sulfide in the cytosol. Biotin synthase (EC 2.8.1.6), encoded by WP_040347704.1.
- GTP + H2O → Cyclic pyranopterin monophosphate + Diphosphate in the cytosol. Cyclic pyranopterin monophosphate synthase (EC 4.1.99.18), no gene assigned.
- Cyclic pyranopterin monophosphate + Cu2+ + 2 MoaD Protein with thiocarboxylate → 5 H+ + 2 MoaD Protein with carboxylate + Molybdopterin in the cytosol. Molybdopterin synthase, no gene assigned.
- ATP + H+ + MoaD Protein with carboxylate → MoaD Protein with bound AMP + Diphosphate in the cytosol. Molybdopterin synthase sulfurylase, encoded by WP_005881685.1.
- IscS with bound sulfur + MoaD Protein with bound AMP + NADH → AMP + IscS sulfur acceptor protein + MoaD Protein with thiocarboxylate + NAD+ in the cytosol. MoaD sulfuration (nadh, assumed), no gene assigned.
- L-Cysteine + IscS sulfur acceptor protein → L-Alanine + IscS with bound sulfur in the cytosol. ISC Cysteine desulfuration, encoded by WP_005881695.1.
- ATP + H+ + Molybdopterin → Adenylated molybdopterin + Diphosphate in the cytosol. Molybdopterin adenylyltransferase (EC 2.7.7.75), encoded by WP_005882752.1.
- Molybdenum cofactor + Adenylated molybdopterin → AMP + Bis-molybdenum cofactor + Cu2+ in the cytosol. Bis-molybdenum cofactor synthase, encoded by WP_005882759.1 or WP_005883479.1.
- Bis-molybdenum cofactor + GTP + H+ → Bis-molybdopterin mono-guanine dinucleotide + Diphosphate in the cytosol. Bis-molybdopterin guanine dinucleotide synthase (single GDP), no gene assigned.
- Bis-molybdopterin mono-guanine dinucleotide + GTP + H+ → Bis-molybdopterin guanine dinucleotide + Diphosphate in the cytosol. Bis-molybdopterin guanine dinucleotide synthase, no gene assigned.
- 2 H+ + Molybdate + Adenylated molybdopterin → AMP + Cu2+ + H2O + Molybdenum cofactor in the cytosol. Molybdenum cofactor synthase, encoded by WP_005882759.1 or WP_005883479.1.
- D-Ribulose 5-phosphate → 3,4-dihydroxy-2-butanone 4-phosphate + Formate + H+ in the cytosol. 3,4-Dihydroxy-2-butanone-4-phosphate synthase (EC 4.1.99.12), encoded by WP_005882963.1.
- 4-(1-D-Ribitylamino)-5-aminouracil + 3,4-dihydroxy-2-butanone 4-phosphate → 6,7-Dimethyl-8-(1-D-ribityl)lumazine + 2 H2O + Phosphate in the cytosol. Riboflavin synthase (EC 2.5.1.78), encoded by WP_005882961.1 and WP_005882965.1.
- 2 6,7-Dimethyl-8-(1-D-ribityl)lumazine → 4-(1-D-Ribitylamino)-5-aminouracil + Riboflavin in the cytosol. Riboflavin synthase (EC 2.5.1.9), encoded by WP_005882961.1 and WP_005882965.1.
- ATP + Riboflavin → ADP + FMN + H+ in the cytosol. Riboflavin kinase (EC 2.7.1.26), encoded by WP_005883567.1 or WP_005884711.1.
- ATP + FMN + H+ → FAD + Diphosphate in the cytosol. FMN adenylyltransferase (EC 2.7.7.2), encoded by WP_005883567.1.
- FMN + H+ + NADH → Reduced FMN + NAD+ in the cytosol. FMN reductase (EC 1.5.1.42), encoded by WP_005885822.1.
- FMN + H+ + NADPH → Reduced FMN + NADP+ in the cytosol. FMN reductase (EC 1.5.1.39), encoded by WP_005885822.1.
- ATP + Dihydropteroate + L-Glutamate → ADP + 7,8-Dihydrofolate + H+ + Phosphate in the cytosol. Dihydrofolate synthase (EC 6.3.2.17), encoded by WP_005882815.1 or WP_005883046.1.
- 7,8-Dihydrofolate + H+ + NADPH ⇌ NADP+ + 5,6,7,8-Tetrahydrofolate in the cytosol. Dihydrofolate reductase (EC 1.5.1.3), no gene assigned.
- D-Erythrose 4-phosphate + H2O + NAD+ ⇌ 4-Phospho-D-erythronate + 2 H+ + NADH in the cytosol. Erythrose 4-phosphate dehydrogenase (EC 1.2.1.72), encoded by WP_005883406.1.
- 4-Phospho-D-erythronate + NAD+ ⇌ H+ + NADH + 2-Oxo-3-hydroxy-4-phosphobutanoate in the cytosol. Erythronate 4-phosphate (4per) dehydrogenase (EC 1.1.1.290), no gene assigned.
- L-Glutamate + 2-Oxo-3-hydroxy-4-phosphobutanoate ⇌ 2-Oxoglutarate + O-Phospho-4-hydroxy-L-threonine in the cytosol. O-Phospho-4-hydroxy-L-threonine:2-oxoglutarate aminotransferase (EC 2.6.1.52), encoded by WP_083801407.1.
- 2-Oxoglutarate + H+ + Thiamine diphosphate → CO2 + Succinate semialdehyde-thiamin diphosphate anion in the cytosol. 2-oxoglutarate decarboxylase (EC 4.1.1.71), encoded by WP_083801503.1.
- Isochorismate + Succinate semialdehyde-thiamin diphosphate anion → 2-Succinyl-6-hydroxy-2,4-cyclohexadiene-1-carboxylate + Pyruvate + Thiamine diphosphate in the cytosol. 2-succinyl-6-hydroxy-2,4-cyclohexadiene 1-carboxylate synthase, encoded by WP_083801503.1.
- 2-Succinyl-6-hydroxy-2,4-cyclohexadiene-1-carboxylate → H2O + O-Succinylbenzoate in the cytosol. O-succinylbenzoate-CoA synthase (EC 4.2.1.113), encoded by WP_005883325.1 or WP_005886395.1.
- ATP + CoA + O-Succinylbenzoate → AMP + Diphosphate + O-Succinylbenzoyl-CoA in the cytosol. O-succinylbenzoate-CoA ligase (EC 6.2.1.26), encoded by WP_005883329.1.
- O-Succinylbenzoyl-CoA → CoA + 1,4-Dihydroxy-2-naphthoate in the cytosol. Naphthoate synthase (EC 4.1.3.36), encoded by WP_040348105.1.
- H2O + O-Phospho-4-hydroxy-L-threonine → 4-Hydroxy-L-threonine + Phosphate in the cytosol. 4-Hydroxy-L-threonine synthase (EC 4.2.3.1), encoded by WP_005882153.1.
- 4-Hydroxy-L-threonine + ATP → ADP + H+ + O-Phospho-4-hydroxy-L-threonine in the cytosol. 4-Hydroxy-L-threonine kinase (EC 2.7.1), no gene assigned.
- FAD + H+ + NADH → FADH2 + NAD+ in the cytosol. FAD reductase (EC 1.5.1.45), encoded by WP_005883080.1.
- Oxidized glutathione + H+ + NADPH ⇌ 2 Reduced glutathione + NADP+ in the cytosol. Glutathione oxidoreductase (EC 1.8.1.7), encoded by WP_005884829.1.
- GTP + H2O → 2-Amino-4-hydroxy-6-(erythro-1,2,3-trihydroxypropyl)dihydropteridine triphosphate + Formate + H+ in the cytosol. GTP cyclohydrolase I (EC 3.5.4.16), encoded by WP_005884001.1.
- 2-Amino-4-hydroxy-6-(erythro-1,2,3-trihydroxypropyl)dihydropteridine triphosphate + H2O → Dihydroneopterin monophosphate + H+ + Diphosphate in the cytosol. Dihydroneopterin triphosphate pyrophosphatase (EC 3.6.1.67), encoded by WP_005882948.1 or WP_005884410.1 or WP_005886527.1.
- Dihydroneopterin monophosphate + H2O → Dihydroneopterin + Phosphate in the cytosol. Dihydroneopterin monophosphate dephosphorylase (EC 3.6.1.-), encoded by WP_005882948.1 or WP_005884410.1.
- GTP + 3 H2O → 2,5-Diamino-6-(ribosylamino)-4-(3H)-pyrimidinone 5'-phosphate + Formate + 2 H+ + Diphosphate in the cytosol. GTP cyclohydrolase II (25drapp) (EC 3.5.4.25), encoded by WP_005882963.1.
- 2,5-Diamino-6-(ribosylamino)-4-(3H)-pyrimidinone 5'-phosphate + H+ + H2O → 5-Amino-6-(5'-phosphoribosylamino)uracil + Ammonium in the cytosol. Diaminohydroxyphosphoribosylaminopryrimidine deaminase (25drapp) (EC 3.5.4.26), encoded by WP_005882959.1.
- 5-Amino-6-(5'-phosphoribosylamino)uracil + H+ + NADPH → 5-Amino-6-(5'-phosphoribitylamino)uracil + NADP+ in the cytosol. 5-amino-6-(5-phosphoribosylamino)uracil reductase (EC 1.1.1.193), encoded by WP_005882959.1 or WP_005885692.1.
- 5-Amino-6-(5'-phosphoribitylamino)uracil + H2O → 4-(1-D-Ribitylamino)-5-aminouracil + Phosphate in the cytosol. Pyrimidine phosphatase (EC 3.1.3.-), no gene assigned.
- ATP + GTP → AMP + Guanosine 3'-diphosphate 5'-triphosphate + H+ in the cytosol. GTP diphosphokinase (EC 2.7.6.5), encoded by WP_005882226.1 or WP_040348694.1.
- Guanosine 3'-diphosphate 5'-triphosphate + H2O → GTP + Diphosphate in the cytosol. Guanosine 3'-diphosphate 5'-triphosphate 3'-diphosphatase (EC 3.1.7.2), no gene assigned.
- 4-Methyl-5-(2-hydroxyethyl)-thiazole + ATP → 4-Methyl-5-(2-phosphoethyl)-thiazole + ADP + H+ in the cytosol. Hydroxyethylthiazole kinase (EC 2.7.1.50), encoded by WP_005883080.1.
- 2-Methyl-4-amino-5-hydroxymethylpyrimidine diphosphate + 4-Methyl-5-(2-phosphoethyl)-thiazole + H+ → Diphosphate + Thiamin monophosphate in the cytosol. Thiamine-phosphate diphosphorylase (EC 2.5.1.3), encoded by WP_005883081.1.
- ATP + Thiamin monophosphate → ADP + Thiamine diphosphate in the cytosol. Thiamine-phosphate kinase (EC 2.7.4.16), encoded by WP_005884964.1.
- 4-Amino-5-hydroxymethyl-2-methylpyrimidine + ATP → 4-Amino-2-methyl-5-phosphomethylpyrimidine + ADP + H+ in the cytosol. Hydroxymethylpyrimidine kinase (ATP) (EC 2.7.1.49), encoded by WP_005883083.1 or WP_005884375.1.
- 4-Amino-2-methyl-5-phosphomethylpyrimidine + ATP → 2-Methyl-4-amino-5-hydroxymethylpyrimidine diphosphate + ADP in the cytosol. Phosphomethylpyrimidine kinase (EC 2.7.4.7), encoded by WP_005883083.1 or WP_005884375.1.
- Chorismate ⇌ Isochorismate in the cytosol. Isochorismate synthase (EC 5.4.4.2), encoded by WP_005885716.1.
- H2O + Isochorismate → 2,3-Dihydro-2,3-dihydroxybenzoate + Pyruvate in the cytosol. Isochorismatase (EC 3.3.2.1), no gene assigned.
- 2,3-Dihydro-2,3-dihydroxybenzoate + NAD+ ⇌ 2,3-Dihydroxybenzoate + H+ + NADH in the cytosol. 2,3-dihydro-2,3-dihydroxybenzoate dehydrogenase (EC 1.3.1.28), no gene assigned.
- 2,3-Dihydroxybenzoate + ATP → (2,3-Dihydroxybenzoyl)adenylate + Diphosphate in the cytosol. 2,3-dihydroxybenzoate adenylate synthase (EC 2.7.7.58), no gene assigned.
- 3 (2,3-Dihydroxybenzoyl)adenylate + 3 L-seryl-AMP → 6 AMP + Enterochelin + 9 H+ in the cytosol. Enterochelin synthase, encoded by WP_005885574.1.
- 3-Methyl-2-oxobutanoate + H2O + 5,10-Methylenetetrahydrofolate → 2-Dehydropantoate + 5,6,7,8-Tetrahydrofolate in the cytosol. 3-methyl-2-oxobutanoate hydroxymethyltransferase (EC 2.1.2.11), no gene assigned.
- 2-Dehydropantoate + H+ + NADPH → NADP+ + (R)-Pantoate in the cytosol. 2-dehydropantoate 2-reductase (EC 1.1.1.169), encoded by WP_005881642.1.
- Beta-Alanine + ATP + (R)-Pantoate → AMP + H+ + (R)-Pantothenate + Diphosphate in the cytosol. Pantothenate synthase (EC 6.3.2.1), encoded by WP_005886514.1.
- ATP + (R)-Pantothenate → D-4'-Phosphopantothenate + ADP + H+ in the cytosol. Pantothenate kinase (EC 2.7.1.33), encoded by WP_005883122.1.
- D-4'-Phosphopantothenate + CTP + L-Cysteine → N-((R)-4-Phosphopantothenoyl)-L-cysteine + CMP + H+ + Diphosphate in the cytosol. Phosphopantothenate-cysteine ligase (EC 6.3.2.5), encoded by WP_005885160.1.
- N-((R)-4-Phosphopantothenoyl)-L-cysteine + H+ → CO2 + Pantetheine 4'-phosphate in the cytosol. Phosphopantothenoylcysteine decarboxylase (EC 4.1.1.36), encoded by WP_005885160.1.
- ATP + H+ + Pantetheine 4'-phosphate → Dephospho-CoA + Diphosphate in the cytosol. Pantetheine-phosphate adenylyltransferase (EC 2.7.7.3), encoded by WP_005884971.1.
- ATP + Dephospho-CoA → ADP + CoA + H+ in the cytosol. Dephospho-CoA kinase (EC 2.7.1.24), encoded by WP_005883425.1.
- H2O + NAD+ → AMP + 2 H+ + NMN in the cytosol. NAD diphosphatase (EC 3.6.1.9), encoded by WP_005881689.1 or WP_005882068.1.
- H2O + NMN → Ammonium + Nicotinate D-ribonucleotide in the cytosol. Nicotinamide-nucleotide amidase (EC 3.5.1.42), no gene assigned.
- ATP + NAD+ → ADP + H+ + NADP+ in the cytosol. NAD kinase (EC 2.7.1.23), encoded by WP_005886537.1.
- ATP + Deamino-NAD+ + Ammonium → AMP + H+ + NAD+ + Diphosphate in the cytosol. NAD synthase (nh3) (EC 6.3.1.5), encoded by WP_005882511.1.
- ATP + H2O + Nicotinate + 5-Phospho-alpha-D-ribose 1-diphosphate → ADP + Nicotinate D-ribonucleotide + Phosphate + Diphosphate in the cytosol. Nicotinic acid mononucleotide pyrophosphorylase (EC 6.3.4.21), encoded by WP_005886351.1.
- ATP + Pyridoxal → ADP + H+ + Pyridoxal 5'-phosphate in the cytosol. Pyridoxal kinase (EC 2.7.1.35), no gene assigned.
- ATP + H+ + L-Serine ⇌ Diphosphate + L-seryl-AMP in the cytosol. (L-seryl)adenylate synthase, encoded by WP_005886494.1.
- Coproporphyrinogen III + 2 H+ + O2 → 2 CO2 + 2 H2O + Protoporphyrinogen IX in the cytosol. Coproporphyrinogen oxidase (O2 required) (EC 1.3.3.3), encoded by WP_005882538.1.
- 1.5 O2 + Protoporphyrinogen IX → 3 H2O + Protoporphyrin in the cytosol. Protoporphyrinogen oxidase (aerobic) (EC 1.3.3.4), encoded by WP_005882442.1 or WP_083801415.1.
- Fe2+ + Protoporphyrin → 2 H+ + Protoheme in the cytosol. Ferrochelatase (EC 4.99.1.1), encoded by WP_005882408.1.
- L-Glutamate 1-semialdehyde ⇌ 5-Amino-4-oxopentanoate in the cytosol. Glutamate-1-semialdehyde aminotransferase (EC 5.4.3.8), encoded by WP_005884080.1.
- 2 5-Amino-4-oxopentanoate → H+ + 2 H2O + Porphobilinogen in the cytosol. Porphobilinogen synthase (EC 4.2.1.24), encoded by WP_005884076.1.
- H2O + 4 Porphobilinogen → Hydroxymethylbilane + 4 Ammonium in the cytosol. Hydroxymethylbilane synthase (EC 4.3.1.8), encoded by WP_005884072.1.
- Hydroxymethylbilane → H2O + Uroporphyrinogen III in the cytosol. Uroporphyrinogen-III synthase (EC 4.2.1.75), encoded by WP_005884074.1.
- 4 H+ + Uroporphyrinogen III → 4 CO2 + Coproporphyrinogen III in the cytosol. Uroporphyrinogen decarboxylase (uroporphyrinogen III) (EC 4.1.1.37), encoded by WP_005882440.1.
- L-Glutamyl-tRNA(Glu) + H+ + NADPH → L-Glutamate 1-semialdehyde + NADP+ + TRNA (Glu) in the cytosol. Glutamyl-tRNA reductase (EC 1.2.1.70), encoded by WP_005884072.1.
- ATP + L-Glutamate + TRNA (Glu) → AMP + L-Glutamyl-tRNA(Glu) + Diphosphate in the cytosol. Glutamyl-tRNA synthetase (EC 6.1.1.24), no gene assigned.